Pathway: Tyrosine metabolism - Nitrosococcus wardiae
KEGG pathway nwr00350
Organism: Nitrosococcus wardiae (Prokaryotes > Bacteria > other Gammaproteobacteria > Nitrosococcus)
Projected from a reference pathway through KEGG orthologs, so not all of it need apply to this organism.
Class: Metabolism > Amino acid metabolism

Tyrosine degradation, tyrosine => homogentisate (module M00044, partly present):
1) L-Tyrosine <=> 3-(4-Hydroxyphenyl)pyruvate. L-Tyrosine + 2-Oxoglutarate <=> 3-(4-Hydroxyphenyl)pyruvate + L-Glutamate (R00734, EC 2.6.1.1, 2.6.1.9). Catalysed by aspartate aminotransferase: E3U44_14325; histidinol-phosphate aminotransferase: E3U44_10290, E3U44_06190.
2) 3-(4-Hydroxyphenyl)pyruvate => Homogentisate. 3-(4-Hydroxyphenyl)pyruvate + Oxygen <=> Homogentisate + CO2 (R02521, EC 1.13.11.27). Catalysed by 4-hydroxyphenylpyruvate dioxygenase: hppD (E3U44_17210).
3) Homogentisate => 4-Maleylacetoacetate. Homogentisate + Oxygen <=> 4-Maleylacetoacetate (R02519, EC 1.13.11.5). Catalysed by homogentisate 1,2-dioxygenase: E3U44_17205.
4) 4-Maleylacetoacetate <=> 4-Fumarylacetoacetate (R03181, EC 5.2.1.2). Catalysed by maleylacetoacetate isomerase: maiA (E3U44_17195).
5) 4-Fumarylacetoacetate => Acetoacetate + Fumarate. Acetoacetate + Fumarate <=> 4-Fumarylacetoacetate + H2O (R01364, EC 3.7.1.2). Catalysed by fumarylacetoacetate (FAA) hydrolase: E3U44_17200.

Further reactions:
  3,4-Dihydroxy-L-phenylalanine => Dopamine. 3,4-Dihydroxy-L-phenylalanine <=> Dopamine + CO2 (R02080, EC 4.1.1.28). Catalysed by aromatic-L-amino-acid/L-tryptophan decarboxylase: E3U44_06265.
  L-Tyrosine => Tyramine. L-Tyrosine <=> Tyramine + CO2 (R00736, EC 4.1.1.28). Catalysed by aromatic-L-amino-acid/L-tryptophan decarboxylase: E3U44_06265.
  Succinate semialdehyde => Succinate. Succinate semialdehyde + NAD+ + H2O <=> Succinate + NADH + H+ (R00713, EC 1.2.1.16). Catalysed by succinate-semialdehyde dehydrogenase / glutarate-semialdehyde dehydrogenase: E3U44_05645.
  Succinate semialdehyde => Succinate. Succinate semialdehyde + NADP+ + H2O <=> Succinate + NADPH + H+ (R00714, EC 1.2.1.16, 1.2.1.79). Catalysed by succinate-semialdehyde dehydrogenase / glutarate-semialdehyde dehydrogenase: E3U44_05645.
